GMP biosynthesis in Comamonas thiooxydans

Class: Purine metabolism. Proteins placed by automatic annotation (unreviewed entries).

Sub-pathway: GMP from XMP (L-Gln route)
Step 1 of 1: GMP synthase (glutamine-hydrolyzing) (EC 6.3.5.2). Genes: guaA (P608_06265, A0A0E3C4D7)
  XMP + L-glutamine + ATP + H2O = GMP + L-glutamate + AMP + diphosphate + 2 H(+) [RHEA:11680]
